Solyc06g076030.2 targets
Solanum lycopersicum, PlantRegMap

Method: promoter motif matches that lie in conserved elements or pass the FunTFBS conservation filter

Targets with a functional binding site (FunTFBS) (135):
AADC2, ABCC1, FZY6, LAX1, Solyc01g007520.2, Solyc01g008680.2, Solyc01g009830.2, Solyc01g010660.2, Solyc01g056260.1, Solyc01g056750.1, Solyc01g057650.1, Solyc01g067590.2, Solyc01g096080.2, Solyc01g097510.2, Solyc01g098730.2, Solyc01g109180.2, Solyc01g110310.2, Solyc01g110880.1, Solyc01g111290.1, Solyc02g030610.1, Solyc02g063090.2, Solyc02g065010.1, Solyc02g068090.2, Solyc02g068200.1, Solyc02g071980.2,
Solyc02g079350.2, Solyc02g080360.1, Solyc02g091000.2, Solyc02g093840.2, Solyc02g094440.2, Solyc03g051770.2, Solyc03g062720.2, Solyc03g078380.1, Solyc03g078620.1, Solyc03g083230.1, Solyc03g096130.1, Solyc03g098230.2, Solyc03g111330.2, Solyc03g111450.1, Solyc03g114770.2, Solyc03g116550.2, Solyc03g116950.1, Solyc03g120890.2, Solyc03g121500.2, Solyc04g005910.2, Solyc04g011470.1, Solyc04g011730.2, Solyc04g018280.1, Solyc04g050550.1, Solyc04g064660.1,
Solyc04g064730.1, Solyc04g071040.2, Solyc04g076530.2, Solyc04g077220.2, Solyc05g007880.2, Solyc05g010790.1, Solyc05g042180.1, Solyc05g051350.1, Solyc06g024310.1, Solyc06g050330.1, Solyc06g066120.2, Solyc06g068250.1, Solyc06g068620.2, Solyc06g074110.2, Solyc06g075600.2, Solyc06g083280.1, Solyc07g005440.1, Solyc07g005470.2, Solyc07g005820.2, Solyc07g005860.2, Solyc07g006410.1, Solyc07g007390.2, Solyc07g008060.1, Solyc07g009110.1, Solyc07g043620.2,
Solyc07g052760.1, Solyc07g053690.2, Solyc07g054540.2, Solyc07g065170.2, Solyc07g065180.2, Solyc07g065620.2, Solyc08g005380.1, Solyc08g007610.1, Solyc08g007620.1, Solyc08g008340.2, Solyc08g029390.1, Solyc08g062110.1, Solyc08g066770.2, Solyc08g067240.2, Solyc08g074780.2, Solyc08g075310.2, Solyc08g075320.2, Solyc08g076050.2, Solyc08g077930.2, Solyc08g079480.2, Solyc08g082680.2, Solyc09g009280.1, Solyc09g011470.2, Solyc09g014370.2, Solyc09g014940.1,
Solyc09g015110.1, Solyc09g015550.1, Solyc09g056450.2, Solyc09g060170.1, Solyc09g074920.2, Solyc09g090250.2, Solyc09g091580.2, Solyc09g091910.1, Solyc09g097890.2, Solyc10g005340.2, Solyc10g006760.2, Solyc10g007070.2, Solyc10g045390.1, Solyc10g051120.1, Solyc10g053980.1, Solyc10g078860.1, Solyc10g081200.1, Solyc10g083750.1, Solyc10g084840.1, Solyc10g085990.1, Solyc11g010460.1, Solyc11g011440.1, Solyc11g012230.1, Solyc11g012290.1, Solyc11g051080.1,
Solyc11g066050.1, Solyc12g006350.1, Solyc12g006800.1, Solyc12g010330.1, Solyc12g035490.1, Solyc12g036770.1, Solyc12g094460.1, Solyc12g098950.1, Solyc12g099780.1, T12

Targets with a motif in a conserved element (490):
AREB1, ARF3, ARF4, CaM3, CD2, CRY2, cycd3c2, CYP710A11, EBF2, EOL1, ERF-F3, FZY3, GID2, GPA1, GS1, IAA16, IAA27, JJH1, krp3, nad6, OFP5, OFP8, Pdk1, PHO1-1, rpl33,
Solyc00g007100.2, Solyc00g010750.1, Solyc00g019630.1, Solyc00g052530.2, Solyc00g097960.1, Solyc00g207960.1, Solyc01g005060.2, Solyc01g005210.2, Solyc01g007300.1, Solyc01g007410.2, Solyc01g007450.1, Solyc01g010780.2, Solyc01g017210.1, Solyc01g020180.1, Solyc01g020450.1, Solyc01g057200.2, Solyc01g057910.2, Solyc01g059750.1, Solyc01g065690.2, Solyc01g067370.2, Solyc01g067440.2, Solyc01g068300.1, Solyc01g068320.1, Solyc01g079230.2, Solyc01g080070.2,
Solyc01g080450.2, Solyc01g080770.2, Solyc01g080880.2, Solyc01g080960.2, Solyc01g081140.1, Solyc01g086720.2, Solyc01g087050.2, Solyc01g087480.1, Solyc01g087680.2, Solyc01g088530.2, Solyc01g088590.2, Solyc01g088610.2, Solyc01g088620.2, Solyc01g088700.2, Solyc01g089850.2, Solyc01g090560.2, Solyc01g091000.2, Solyc01g091370.2, Solyc01g091590.2, Solyc01g094610.2, Solyc01g094680.2, Solyc01g094720.2, Solyc01g095000.2, Solyc01g095390.2, Solyc01g095850.1,
Solyc01g096350.2, Solyc01g096850.2, Solyc01g097480.1, Solyc01g097790.2, Solyc01g097840.2, Solyc01g098930.2, Solyc01g099280.2, Solyc01g099880.2, Solyc01g100090.1, Solyc01g100660.2, Solyc01g102310.2, Solyc01g103530.2, Solyc01g104010.2, Solyc01g104670.2, Solyc01g107340.2, Solyc01g108500.2, Solyc01g108840.2, Solyc01g108920.2, Solyc01g109100.2, Solyc01g109260.2, Solyc01g111460.2, Solyc02g010600.1, Solyc02g011790.1, Solyc02g011830.1, Solyc02g011890.1,
Solyc02g012020.1, Solyc02g030200.1, Solyc02g030510.1, Solyc02g030590.1, Solyc02g033050.1, Solyc02g036190.1, Solyc02g037530.2, Solyc02g067380.2, Solyc02g068060.2, Solyc02g068560.2, Solyc02g069630.2, Solyc02g070000.2, Solyc02g070040.1, Solyc02g070620.2, Solyc02g070840.1, Solyc02g071130.2, Solyc02g072080.1, Solyc02g072140.1, Solyc02g072170.2, Solyc02g072300.2, Solyc02g075620.2, Solyc02g076750.1, Solyc02g076760.2, Solyc02g077610.2, Solyc02g077660.2,
Solyc02g077760.1, Solyc02g077950.1, Solyc02g078270.2, Solyc02g079190.2, Solyc02g080340.2, Solyc02g080900.2, Solyc02g080960.1, Solyc02g081180.1, Solyc02g081270.2, Solyc02g083610.2, Solyc02g083930.1, Solyc02g084010.1, Solyc02g084350.2, Solyc02g084600.2, Solyc02g085580.2, Solyc02g086130.2, Solyc02g087620.2, Solyc02g088330.2, Solyc02g088450.2, Solyc02g088620.2, Solyc02g088800.1, Solyc02g092050.2, Solyc02g092470.2, Solyc02g092570.1, Solyc02g092870.1,
Solyc02g093220.2, Solyc02g094530.1, Solyc03g006530.2, Solyc03g019800.2, Solyc03g025630.2, Solyc03g025970.2, Solyc03g026020.2, Solyc03g026070.2, Solyc03g033730.1, Solyc03g042530.1, Solyc03g051960.2, Solyc03g058150.1, Solyc03g058960.1, Solyc03g063780.1, Solyc03g082630.2, Solyc03g082670.2, Solyc03g082900.2, Solyc03g083030.2, Solyc03g083350.2, Solyc03g093330.2, Solyc03g093460.2, Solyc03g095380.1, Solyc03g095870.1, Solyc03g096220.2, Solyc03g097350.2,
Solyc03g098630.2, Solyc03g111380.2, Solyc03g112390.2, Solyc03g112730.2, Solyc03g112990.1, Solyc03g113450.2, Solyc03g113580.1, Solyc03g113650.2, Solyc03g113870.1, Solyc03g115450.1, Solyc03g115700.2, Solyc03g115750.1, Solyc03g115950.2, Solyc03g116070.1, Solyc03g116460.2, Solyc03g117720.2, Solyc03g118090.2, Solyc03g118770.2, Solyc03g119150.2, Solyc03g119630.2, Solyc03g120160.1, Solyc03g121440.2, Solyc03g121660.2, Solyc03g122180.2, Solyc04g005860.2,
Solyc04g007130.1, Solyc04g007170.2, Solyc04g007950.2, Solyc04g008690.2, Solyc04g008960.2, Solyc04g015610.2, Solyc04g039790.1, Solyc04g039840.1, Solyc04g045630.2, Solyc04g049120.2, Solyc04g054150.1, Solyc04g054200.2, Solyc04g054440.1, Solyc04g055000.2, Solyc04g056310.2, Solyc04g064810.2, Solyc04g071120.2, Solyc04g071360.2, Solyc04g072300.1, Solyc04g073950.1, Solyc04g074290.2, Solyc04g074520.1, Solyc04g074980.2, Solyc04g076010.2, Solyc04g076950.2,
Solyc04g077610.2, Solyc04g078770.2, Solyc04g078950.1, Solyc04g079780.2, Solyc04g079830.2, Solyc04g080040.2, Solyc04g080240.2, Solyc04g080340.2, Solyc04g080710.2, Solyc04g080960.2, Solyc04g081100.2, Solyc04g081840.2, Solyc04g082270.2, Solyc04g082280.2, Solyc04g082580.2, Solyc04g082680.2, Solyc04g083140.1, Solyc05g005760.2, Solyc05g006020.2, Solyc05g007080.2, Solyc05g007300.2, Solyc05g007550.1, Solyc05g008040.2, Solyc05g008630.2, Solyc05g009110.1,
Solyc05g012000.2, Solyc05g012550.2, Solyc05g013560.2, Solyc05g014000.2, Solyc05g014240.2, Solyc05g014910.1, Solyc05g014920.1, Solyc05g018750.2, Solyc05g023990.1, Solyc05g040040.1, Solyc05g045750.1, Solyc05g045790.1, Solyc05g045810.1, Solyc05g045930.1, Solyc05g051060.2, Solyc05g051400.2, Solyc05g052360.1, Solyc05g053530.1, Solyc05g054160.1, Solyc05g054480.2, Solyc05g054530.1, Solyc05g054870.2, Solyc05g055500.1, Solyc05g055800.2, Solyc05g055810.2,
Solyc06g005300.2, Solyc06g005650.2, Solyc06g007250.2, Solyc06g008850.2, Solyc06g010240.1, Solyc06g011590.1, Solyc06g043280.1, Solyc06g048770.2, Solyc06g053440.2, Solyc06g054170.1, Solyc06g061050.2, Solyc06g062670.2, Solyc06g065200.2, Solyc06g066400.2, Solyc06g067950.2, Solyc06g068980.2, Solyc06g069140.1, Solyc06g071150.2, Solyc06g074000.1, Solyc06g076030.2, Solyc06g076770.2, Solyc06g076980.2, Solyc06g082710.2, Solyc06g083090.2, Solyc06g084370.1,
Solyc07g005140.2, Solyc07g006490.2, Solyc07g008250.2, Solyc07g008260.2, Solyc07g008610.1, Solyc07g020960.2, Solyc07g021280.1, Solyc07g032440.1, Solyc07g032450.1, Solyc07g042180.2, Solyc07g042270.2, Solyc07g044780.2, Solyc07g045340.2, Solyc07g045390.1, Solyc07g049370.2, Solyc07g052320.2, Solyc07g053590.2, Solyc07g054220.1, Solyc07g056310.2, Solyc07g062260.2, Solyc07g062390.2, Solyc07g062950.2, Solyc07g063000.2, Solyc07g064340.2, Solyc07g064700.2,
Solyc07g065240.1, Solyc07g065860.2, Solyc08g005260.1, Solyc08g006310.2, Solyc08g006750.2, Solyc08g008030.2, Solyc08g013730.2, Solyc08g016570.1, Solyc08g023270.2, Solyc08g061160.1, Solyc08g061390.1, Solyc08g062140.1, Solyc08g062940.2, Solyc08g063040.2, Solyc08g065230.1, Solyc08g066450.1, Solyc08g067160.2, Solyc08g067930.2, Solyc08g075970.2, Solyc08g076170.1, Solyc08g076390.2, Solyc08g076830.1, Solyc08g076850.2, Solyc08g077570.1, Solyc08g077610.1,
Solyc08g077870.2, Solyc08g078450.2, Solyc08g078980.1, Solyc08g080960.2, Solyc08g081310.2, Solyc08g081830.2, Solyc08g081960.1, Solyc08g083190.2, Solyc08g083270.1, Solyc09g005020.1, Solyc09g005340.2, Solyc09g005550.2, Solyc09g007180.2, Solyc09g008400.2, Solyc09g008640.1, Solyc09g009060.1, Solyc09g009210.2, Solyc09g009450.1, Solyc09g009890.2, Solyc09g014240.2, Solyc09g014780.2, Solyc09g015260.1, Solyc09g015870.2, Solyc09g016940.2, Solyc09g018370.2,
Solyc09g050020.1, Solyc09g061430.2, Solyc09g061940.1, Solyc09g065140.1, Solyc09g065910.1, Solyc09g066280.2, Solyc09g074670.2, Solyc09g075580.1, Solyc09g075830.2, Solyc09g075960.1, Solyc09g082210.2, Solyc09g082370.2, Solyc09g089910.1, Solyc09g090890.1, Solyc09g091080.2, Solyc09g091760.1, Solyc09g092070.2, Solyc09g092140.2, Solyc09g098060.2, Solyc10g005040.2, Solyc10g008050.1, Solyc10g011830.1, Solyc10g012190.1, Solyc10g017850.2, Solyc10g017940.1,
Solyc10g018760.1, Solyc10g019230.1, Solyc10g044780.1, Solyc10g046810.1, Solyc10g046820.1, Solyc10g054000.1, Solyc10g074620.1, Solyc10g076400.1, Solyc10g077060.1, Solyc10g078300.1, Solyc10g080240.1, Solyc10g080910.1, Solyc10g081300.1, Solyc10g081570.1, Solyc10g081860.1, Solyc10g083560.1, Solyc10g083830.1, Solyc10g084040.1, Solyc10g084420.1, Solyc10g085090.1, Solyc10g086430.1, Solyc11g005190.1, Solyc11g006150.1, Solyc11g007980.1, Solyc11g008080.1,
Solyc11g008720.1, Solyc11g008900.1, Solyc11g009040.1, Solyc11g012220.1, Solyc11g012270.1, Solyc11g012680.1, Solyc11g018660.1, Solyc11g020230.1, Solyc11g021260.1, Solyc11g021270.1, Solyc11g021280.1, Solyc11g022610.1, Solyc11g039360.1, Solyc11g042820.1, Solyc11g045170.1, Solyc11g056280.1, Solyc11g056360.1, Solyc11g056370.1, Solyc11g061750.1, Solyc11g061980.1, Solyc11g064900.1, Solyc11g064940.1, Solyc11g065240.1, Solyc11g066330.1, Solyc11g066400.1,
Solyc11g068880.1, Solyc11g069300.1, Solyc11g069640.1, Solyc12g005300.1, Solyc12g006000.1, Solyc12g006050.1, Solyc12g007180.1, Solyc12g009190.1, Solyc12g009860.1, Solyc12g009960.1, Solyc12g011130.1, Solyc12g014200.1, Solyc12g014260.1, Solyc12g014540.1, Solyc12g017370.1, Solyc12g017630.1, Solyc12g035720.1, Solyc12g035850.1, Solyc12g036330.1, Solyc12g036570.1, Solyc12g037970.1, Solyc12g042370.1, Solyc12g044560.1, Solyc12g044800.1, Solyc12g055770.1,
Solyc12g077660.1, Solyc12g088720.1, Solyc12g096020.1, Solyc12g098910.1, Solyc12g099010.1, Solyc12g099580.1, Solyc12g099790.1, SSR1, TBG6, TCP16, TCP17, TKn3, WRKY2, wus, ZIP
